FAD biosynthesis in Hydrogenivirga caldilitoris

Class: Cofactor biosynthesis. Proteins placed by automatic annotation (unreviewed entries).

Sub-pathway: FAD from FMN
Step 1 of 1: FAD synthase (EC 2.7.7.2); riboflavin kinase (EC 2.7.1.26). Genes: BCF55_1516 (A0A497XQF7)
  FMN + ATP + H(+) = FAD + diphosphate [RHEA:17237]
  riboflavin + ATP = FMN + ADP + H(+) [RHEA:14357]
